EMBL GEMs Lactobacillus senioris DSM 24302 JCM 17472, a genome-scale metabolic model of Lactobacillus senioris DSM 24302 JCM 17472: subsystems with one or two reactions
The model file names no subsystems; reactions are grouped by the subsystem or pathway that their identifiers have in BiGG, VMH, KEGG or MetaCyc, so a group may be only a fragment of its pathway.

- CoA + 3-Oxoadipyl-CoA => Acetyl-CoA + Succinyl-CoA in the cytosol. 3-oxoadipyl-CoA thiolase (EC 2.3.1.174), encoded by WP_056977223.1.
Subsystem: Benzoate degradation

- Acetyl-CoA + Decanoyl CoA <=> 3-Oxododecanoyl-CoA + CoA in the cytosol. Acetyl CoA C acyltransferase  decanoyl CoA (EC 2.3.1.16), no gene assigned.
- NAD+ + Decanoyl CoA <=> Trans-Dec-2-enoyl-CoA + H+ + NADH in the cytosol. Acyl CoA dehydrogenase  decanoyl CoA (EC 1.1.1, 1.3.99.3), encoded by WP_056977567.1.
Subsystem: Lipids

- Crotonoyl-CoA + H+ + NADH => Butanoyl-CoA + NAD+ in the cytosol. Acyl-CoA dehydrogenase (butanoyl-CoA) (EC 1.3.99.2), encoded by WP_056977567.1.
Subsystem: Fatty Acid Degradation

- FMN + H2O => Phosphate + Riboflavin in the cytosol. ACP1 FMN (EC 3.1.3.2), no gene assigned.
Subsystem: Riboflavin metabolism

- Acetyl phosphate + H2O => Acetate + H+ + Phosphate in the cytosol. Acylphosphatase (2) (EC 3.6.1.7), encoded by WP_056978400.1.
Subsystem: Pyruvate Met

- DAMP + DATP <=> 2 DADP in the cytosol. Adenylate kinase (d form), encoded by WP_056978548.1.
Subsystem: Nucleotides

- L-Alanine + H2O + NAD+ => H+ + NADH + Ammonium + Pyruvate in the cytosol. L-alanine dehydrogenase (EC 1.4.1.1), encoded by WP_056977665.1.
- Glyceraldehyde 3-phosphate + L-Glutamine + Alpha-D-Ribose 5-phosphate => L-Glutamate + H+ + 3 H2O + Phosphate + Pyridoxal 5'-phosphate in the cytosol. Pyridoxal-5-phosphate synthase, no gene assigned.
Subsystem: Amino Acid Metabolism

- D-Glyceraldehyde + H+ + NADPH => Glycerol + NADP+ in the cytosol. Alcohol dehydrogenase  glycerol  NADP (EC 1.1.1.72), encoded by WP_056977279.1 or WP_056977385.1.
- ATP + Dihydroxyacetone => ADP + Dihydroxyacetone phosphate + H+ in the cytosol. Dihydroxyacetone kinase (EC 2.7.1.29), encoded by WP_056978504.1.
Subsystem: Glycerolipid metabolism

- Dihydroxyacetone phosphate => Methylglyoxal + Phosphate in the cytosol. Methylglyoxal synthase (EC 4.2.3.3), spontaneous (no gene).
- H+ + Methylglyoxal + NADPH => Acetol + NADP+ in the cytosol. Aldose reductase (methylglyoxal) (EC 1.1.1.-), encoded by WP_054670941.1 or WP_056978750.1 or WP_082620555.1.
Subsystem: Methylglyoxal Metabolism

- 2-Demethylmenaquinone 8 + S-Adenosyl-L-methionine + H+ => S-Adenosyl-L-homocysteine + Menaquinol 8 in the cytosol. S-adenosylmethione:2-demthylmenaquinone methyltransferase (menaquinone 8), no gene assigned.
Subsystem: Ubiquinone Biosynthesis

- Ornithine [cytosol] + L-Arginine [extracellular space] <=> L-Arginine [cytosol] + Ornithine [extracellular space]. Arginine/ornithine antiporter, encoded by WP_056978790.1.
Subsystem: ARG transport

- ATP [cytosol] + H2O [cytosol] + L-Asparagine [extracellular space] => ADP [cytosol] + L-Asparagine [cytosol] + H+ [cytosol] + Phosphate [cytosol]. L-asparagine transport via ABC system, no gene assigned.
- ATP [cytosol] + H2O [cytosol] + L-Lysine [extracellular space] => ADP [cytosol] + H+ [cytosol] + L-Lysine [cytosol] + Phosphate [cytosol]. L-lysine transport via ABC system (EC 3.6.3.21), encoded by WP_056978589.1.
Subsystem: ATP-driven transport

- L-Aspartate + H+ => L-Alanine + CO2 in the cytosol. Aspartate 4-decarboxylase (EC 4.1.1.12), encoded by WP_056978050.1.
Subsystem: Alanine, aspartate and glutamate metabolism

- ATP + CoA + 4 H+ + Benzoate => AMP + Diphosphate + Benzoyl-CoA in the cytosol. Benzoate CoA ligase (EC 6.2.1.25), no gene assigned.
- CoA + 4 H+ + O-Succinylbenzoyl-CoA <=> Succinyl-CoA + Benzoyl-CoA in the cytosol. Benzoylsuccinyl-CoA thiolase, no gene assigned.
Subsystem: Aromatic Compound degradation

- ATP + H2O + Cellobiose => ADP + D-Glucose 6-phosphate + D-Glucose + H+ in the cytosol. Beta-glucoside kinase, encoded by WP_056978869.1.
- Maltose + Phosphate => D-Glucose + Beta D Glucose 1 phosphate in the cytosol. Maltose phosphorylase (EC 2.4.1.8), encoded by WP_056977694.1.
Subsystem: Starch and sucrose metabolism

- ATP + CO2 + Ammonium <=> ADP + Carbamoyl phosphate + 2 H+ in the cytosol. Carbamate kinase (EC 2.7.2.2), encoded by WP_056977324.1 or WP_056978791.1.
Subsystem: Nitrogen metabolism

- 2 H2O + Cellulose (n=6 repeating units) => 3 Cellobiose in the cytosol. Celluase, no gene assigned.
Subsystem: Cellulose Metabolism

- ATP + Deoxyadenosine => ADP + DAMP + H+ in the cytosol. Deoxyadenosine kinase (EC 2.7.1.76), encoded by WP_054671860.1.
Subsystem: Purine metabolism

- Dodecanoate (n-C12:0) [extracellular space] => Dodecanoate (n-C12:0) [periplasm]. Fatty acid (dodecanoate) transport via facilitated irreversible diffusion (extracellular to periplasm), no gene assigned.
- 4-Hydroxyphenylacetate [extracellular space] <=> 4-Hydroxyphenylacetate [periplasm]. 4-hydroxyphenylacetate transport via diffusion (extracellular to periplasm), encoded by WP_056978491.1.
Subsystem: Transport, Outer Membrane

- 2-Dehydro-3-deoxy-D-gluconate [extracellular space] + H+ [extracellular space] <=> 2-Dehydro-3-deoxy-D-gluconate [cytosol] + H+ [cytosol]. 2-dehydro-3-deoxy-D-gluconate transport via proton symport, reversible, no gene assigned.
- H+ [extracellular space] + D-Sorbitol [extracellular space] => H+ [cytosol] + D-Sorbitol [cytosol]. D sorbitol transport in via proton symport, encoded by WP_056977301.1.
Subsystem: Secondary transporters

- Dihydroneopterin => Glycolaldehyde + 2 Amino 4 hydroxy 6 hydroxymethyl 7 8 dihydropteridine in the cytosol. Dihydroneopterin aldolase, no gene assigned.
- 4-Aminobenzoate + 2 Amino 4 hydroxy 6 hydroxymethyl 7 8 dihydropteridine => Dihydropteroate + H2O in the cytosol. Dihydropteroate synthase, no gene assigned.
Subsystem: Folate biosynthesis

- CoA + 2 H2O + 1,2-Dihydroxy-1,2-dihydrophenylacetyl-CoA => (3S)-3-Hydroxyadipyl-CoA + Acetyl-CoA + H+ + H2 in the cytosol. 1,2-Dihydroxy-1,2-dihydrophenylacetyl-CoA Hydratase/Isomerase/Ketothiolase complex, no gene assigned.
Subsystem: Phenylacetyl-CoA pathway

- Farnesyl diphosphate + 7 Isopentenyl diphosphate => 7 Diphosphate + All trans Decaprenyl diphosphate in the cytosol. Decaprenyl synthase (EC 2.5.1.91), no gene assigned.
- Isopentenyl diphosphate + All trans Decaprenyl diphosphate => Diphosphate + Undecaprenyl diphosphate in the cytosol. Undecaprenyl-diphosphate synthase, encoded by WP_056978267.1.
Subsystem: Polyprenyl Metabolism

- O2 + Flavin mononucleotide reduced + Sulfoacetate => FMN + Glyoxylate + H+ + H2O + Sulfite in the cytosol. FMN dependent monooxygenase  sulfoacetate, no gene assigned.
- 4 H+ + 3 NADPH + Sulfite => 3 H2O + Hydrogen sulfide + 3 NADP+ in the cytosol. Sulfite reductase  NADPH2 (EC 1.8.1.2), no gene assigned.
Subsystem: Phosphate and sulfur

- FMN + H+ + NADPH => NADP+ + Flavin mononucleotide reduced in the cytosol. FMN reductase  NADPH dependent, encoded by WP_054670845.1.
Subsystem: Membrane bioenergetics

- Alpha-D-Galactose 1-phosphate + H+ + UTP <=> Diphosphate + UDPgalactose in the cytosol. Galactose 1 phosphate uridylyltransferase (EC 2.7.7.64), no gene assigned.
Subsystem: Galactose metabolism

- Glycine + H+ + Lipoylprotein => CO2 + S Aminomethyldihydrolipoylprotein in the cytosol. Glycine-cleavage complex (EC 1.4.4.2), no gene assigned.
Subsystem: Glycine, serine and threonine metabolism

- 5,6,7,8-Tetrahydrofolate + S Aminomethyldihydrolipoylprotein => 5,10-Methylenetetrahydrofolate + Ammonium + Dihydrolipolprotein in the cytosol. Glycine cleavage complex (EC 2.1.2.10), no gene assigned.
Subsystem: One carbon pool by folate

- ATP + L-Glutamate + Ammonium => ADP + L-Glutamine + H+ + Phosphate in the cytosol. Glutamine synthetase (EC 6.3.1.2), encoded by WP_056978383.1.
Subsystem: Glutamate metabolism

- 2 Reduced glutathione + Hydrogen peroxide => Oxidized glutathione + 2 H2O in the cytosol. Glutathione peridoxase (EC 1.11.1.9), encoded by WP_056977393.1.
Subsystem: Glutathione metabolism

- FADH2 + 2 NAD+ + Ferredoxin (reduced form 4:2) <=> FAD + 2 NADH + Ferredoxin (oxidized form 4:2) in the cytosol. NAD:FAD oxidoreductase, encoded by WP_054670037.1 and WP_056977566.1.
Subsystem: Energy Metabolism

- H+ + Nicotinate + 5-Phospho-alpha-D-ribose 1-diphosphate => Nicotinate D-ribonucleotide + Diphosphate in the cytosol. NAPRTase (EC 2.4.2.11), encoded by WP_056978035.1.
Subsystem: Nicotinate and nicotinamide metabolism

- ATP + H2O => ADP + H+ + Phosphate in the cytosol. Nucleoside-triphosphatase (ATP) (EC 3.6.4.9), encoded by WP_056977108.1 or WP_056977424.1 or WP_056978278.1 or WP_056978363.1.
- ATP + H2O => ADP + H+ + Phosphate in the cytosol. ATP maintenance requirement (EC 3.6.1.15, 3.6.1.3, 3.6.1.5), spontaneous (no gene).
Subsystem: Biomass and maintenance functions

- H2O + 3'-Phosphoadenylyl sulfate => 2 H+ + Adenosine 3',5'-bisphosphate + Sulfate in the cytosol. PAPSSH (EC 3.6.2.2), no gene assigned.
Subsystem: Sulfur metabolism

- H+ + Pyruvate + Lipoamide => CO2 + S-Acetyldihydrolipoamide in the cytosol. Pyruvate dehydrogenase (lipoamide) (EC 1.2.4.1), encoded by WP_056978534.1.
- CoA + S-Acetyldihydrolipoamide <=> Acetyl-CoA + Dihydrolipoamide in the cytosol. Pyruvate dehydrogenase (dihydrolipoamide) reversible (EC 2.3.1.12), no gene assigned.
Subsystem: Gluconeogenesis

- NAD+ + Dihydrolipoamide => H+ + NADH + Lipoamide in the cytosol. Pyruvate dehydrogenase (dihydrolipoamide dehydrogenase) reversible (EC 1.8.1.4), encoded by WP_056977981.1 or WP_056978534.1.
Subsystem: TCA cycle

- H2 + O2 + Phenylacetyl-CoA => 1,2-Dihydroxy-1,2-dihydrophenylacetyl-CoA in the cytosol. Phenylacetyl-CoA oxygenase/reductase, no gene assigned.
Subsystem: Phenylalanine metabolism

- ATP + Bicarbonate + Propanoyl-CoA => ADP + H+ + (S)-Methylmalonyl-CoA + Phosphate in the cytosol. Propionyl-CoA carboxylase (EC 6.4.1.3), no gene assigned.
Subsystem: Propanoate metabolism

- ATP + Phosphate + Pyruvate => AMP + H+ + Phosphoenolpyruvate + Diphosphate in the cytosol. Pyruvate,phosphate dikinase. (EC 2.7.9.1), encoded by WP_056977315.1.
Subsystem: Central Metabolism

- ATP + Alpha-D-Ribose 5-phosphate <=> AMP + H+ + 5-Phospho-alpha-D-ribose 1-diphosphate in the cytosol. Phosphoribosylpyrophosphate synthetase (EC 2.7.6.1), encoded by WP_056977150.1.
Subsystem: Histidine metabolism

- NAD+ + D-Sorbitol => D-Fructose + H+ + NADH in the cytosol. D sorbitol dehydrogenase  D fructose producing (EC 1.1.1.15), encoded by WP_056977283.1 or WP_056977503.1.
Subsystem: Fructose and mannose metabolism

- L-Threonine => 2-Oxobutanoate + Ammonium in the cytosol. L-threonine deaminase (EC 4.3.1.19), encoded by WP_054670713.1.
Subsystem: Valine, leucine, and isoleucine metabolism

- H2O + Thiamin => 4-Amino-5-hydroxymethyl-2-methylpyrimidine + 4-Methyl-5-(2-hydroxyethyl)-thiazole + H+ in the cytosol. Thiaminase (EC 3.5.99.2), encoded by WP_056977673.1.
Subsystem: Thiamine metabolism

- H2O + UDP-N-acetyl-D-glucosamine => N-Acetyl-D-mannosamine + H+ + UDP in the cytosol. UDP-N-acetyl-D-glucosamine 2-epimerase (Hydrolysis) (EC 5.1.3.7), encoded by WP_056978479.1.
Subsystem: Aminosugar metabolism